Purine salvage in Winogradskyella PG-2

Genome GCF_000828715.1 (Bacteroidota); 3 of 5 orthologous groups present.

- XapA, Purine nucleoside phosphorylase (COG0005; EC 2.4.2.1): WPG_RS08925 (WP_045471482.1, 270 aa)
  (1) a purine D-ribonucleoside + phosphate = a purine nucleobase + alpha-D-ribose 1-phosphate. (2) a purine 2'-deoxy-D-ribonucleoside + phosphate = a purine nucleobase + 2-deoxy-alpha-D-ribose 1-phosphate
- HptA, Hypoxanthine-guanine phosphoribosyltransferase (COG0634; EC 2.4.2.8): WPG_RS17685 (WP_084221507.1, 369 aa)
  IMP + diphosphate = hypoxanthine + 5-phospho-alpha-D-ribose 1-diphosphate
- Hpt1, Hypoxanthine phosphoribosyltransferase (COG2236; EC  2.4.2.8;EC 2.4.2.22): WPG_RS08470 (WP_045471288.1, 319 aa)
  IMP + diphosphate = hypoxanthine + 5-phospho-alpha-D-ribose 1-diphosphate; XMP + diphosphate = xanthine + 5-phospho-alpha-D-ribose 1-diphosphate
Not found in this genome: DeoD (COG0813), Apt (COG0503)
